A KEGG organism pathway
Organism: Rickettsia tillamookensis (Prokaryotes > Bacteria > Alphaproteobacteria > Rickettsia)
The steps and any description are KEGG's general ones. This genome's genes are matched to them by orthology.

[Reactions]
- 2-Oxoadipate => Glutaryl-CoA. 2-Oxoadipate + CoA + NAD+ <=> Glutaryl-CoA + CO2 + NADH + H+ (R01933, EC 1.2.1.-). Catalysed by dihydrolipoyl dehydrogenase: lpd3 (H6P87_00768), lpd (H6P87_01258); 2-oxoglutarate dehydrogenase E2 component (dihydrolipoamide succinyltransferase): sucB_1 (H6P87_00239).
- Crotonoyl-CoA => (S)-3-Hydroxybutanoyl-CoA. (S)-3-Hydroxybutanoyl-CoA <=> Crotonoyl-CoA + H2O (R03026, EC 4.2.1.17). Catalysed by 3-hydroxyacyl-CoA dehydrogenase / enoyl-CoA hydratase / 3-hydroxybutyryl-CoA epimerase: fadN (H6P87_00866).
- (S)-3-Hydroxybutanoyl-CoA => Acetoacetyl-CoA. (S)-3-Hydroxybutanoyl-CoA + NAD+ <=> Acetoacetyl-CoA + NADH + H+ (R01975, EC 1.1.1.35). Catalysed by 3-hydroxyacyl-CoA dehydrogenase / enoyl-CoA hydratase / 3-hydroxybutyryl-CoA epimerase: fadN.
- Acetoacetyl-CoA => Acetyl-CoA. 2 Acetyl-CoA <=> CoA + Acetoacetyl-CoA (R00238, EC 2.3.1.9). Catalysed by acetyl-CoA C-acetyltransferase: phaA (H6P87_01169).

The pathway described above: Tryptophan metabolism - Rickettsia tillamookensis
KEGG pathway rtl00380
Class: Metabolism > Amino acid metabolism
